Regulon: Manes.05G041900 targets (part 6 of 6)
Species: Manihot esculenta
Database: PlantRegMap
Method: promoter scan with the factor's binding motif, no further support

Genes with the motif in their promoter, continued:
Manes.15G146700, Manes.14G050900, Manes.14G119700, Manes.15G080800, Manes.14G004400, Manes.01G040300, Manes.07G090300, Manes.09G112700, Manes.15G064100, Manes.15G014100, Manes.17G031300, Manes.11G019800, Manes.16G030700, Manes.S026100, Manes.11G019000, Manes.07G105900, Manes.02G066100, Manes.08G022800, Manes.10G067000, Manes.17G086300, Manes.02G144900, Manes.05G066400, Manes.01G186700, Manes.08G057200, Manes.01G027900,
Manes.03G198700, Manes.16G006400, Manes.18G041600, Manes.05G110600, Manes.12G111500, Manes.18G038100, Manes.06G031800, Manes.08G080100, Manes.10G134100, Manes.02G188500, Manes.02G013800, Manes.08G065500, Manes.12G043100, Manes.09G037200, Manes.10G092200, Manes.06G056800, Manes.10G055300, Manes.17G053800, Manes.03G074600, Manes.17G038700, Manes.06G022100, Manes.03G089100, Manes.07G028300, Manes.11G140600, Manes.01G065700,
Manes.05G001300, Manes.14G039300, Manes.S038200, Manes.14G080100, Manes.01G025200, Manes.03G112200, Manes.13G150300, Manes.10G103500, Manes.03G041000, Manes.08G099900, Manes.17G082900, Manes.06G006600, Manes.14G023300, Manes.08G014900, Manes.12G142700, Manes.03G070800, Manes.01G107900, Manes.16G118600, Manes.01G073300, Manes.12G124900, Manes.12G022400, Manes.12G014300, Manes.10G131400, Manes.12G042400, Manes.17G075300,
Manes.04G020200, Manes.01G014600, Manes.03G204100, Manes.04G106900, Manes.01G252300, Manes.01G153300, Manes.05G105500, Manes.08G041900, Manes.18G006200, Manes.15G076300, Manes.08G104700, Manes.17G109500, Manes.01G231400, Manes.16G047000, Manes.02G080100, Manes.13G018900, Manes.06G072800, Manes.18G066200, Manes.05G091600, Manes.02G180500, Manes.S001300, Manes.06G018700, Manes.S043100, Manes.13G117000, Manes.04G108300,
Manes.15G118500, Manes.16G127700, Manes.09G083900, Manes.13G131000, Manes.08G056000, Manes.04G072700, Manes.05G159600, Manes.10G095000, Manes.01G205200, Manes.02G137300, Manes.04G114500, Manes.03G119700, Manes.09G060700, Manes.14G066500, Manes.02G064200, Manes.15G138700, Manes.09G030900, Manes.08G014700, Manes.15G184900, Manes.14G057300, Manes.05G079000, Manes.S042800, Manes.17G080200, Manes.10G051200, Manes.13G004100,
Manes.13G042000, Manes.09G112200, Manes.01G185900, Manes.01G142200, Manes.14G031100, Manes.05G092400, Manes.17G063100, Manes.12G125700, Manes.09G050000, Manes.S038700, Manes.01G085400, Manes.08G153700, Manes.07G088000, Manes.10G052500, Manes.14G146700, Manes.08G079800, Manes.06G083800, Manes.14G071400, Manes.17G005000, Manes.11G141100, Manes.05G095400, Manes.17G109600, Manes.13G104600, Manes.07G036600, Manes.12G015700,
Manes.01G178800, Manes.07G007900, Manes.05G156000, Manes.06G085100, Manes.06G008400, Manes.08G027900, Manes.13G124200, Manes.10G072600, Manes.11G106100, Manes.05G080200, Manes.06G082100, Manes.01G262700, Manes.03G029000, Manes.14G112400, Manes.18G015600, Manes.05G072600, Manes.04G010600, Manes.12G077600, Manes.09G149500, Manes.16G080200, Manes.08G137100, Manes.09G070700, Manes.13G104700, Manes.09G131500, Manes.09G180900,
Manes.15G121300, Manes.03G141200, Manes.S044900, Manes.01G057400, Manes.10G032700, Manes.14G082800, Manes.11G083800, Manes.09G153400, Manes.S096000, Manes.11G005100, Manes.04G075300, Manes.09G171000, Manes.11G013600, Manes.15G090100, Manes.07G132800, Manes.13G093000, Manes.08G034000, Manes.05G168800, Manes.18G078000, Manes.06G010500, Manes.01G093700, Manes.16G018500, Manes.03G183900, Manes.12G090400, Manes.02G034900,
Manes.13G022200, Manes.15G175300, Manes.01G157900, Manes.02G118000, Manes.14G007400, Manes.01G029300, Manes.17G086100, Manes.10G142500, Manes.01G024500, Manes.11G115400, Manes.12G156200, Manes.08G063600, Manes.08G160100, Manes.S018500, Manes.02G093400, Manes.03G102900, Manes.08G054800, Manes.04G070300, Manes.05G124200, Manes.17G083500, Manes.09G004900, Manes.04G155800, Manes.01G053100, Manes.05G109000, Manes.02G128200,
Manes.02G195200, Manes.16G092800, Manes.07G081400, Manes.13G044100, Manes.03G022600, Manes.10G058900, Manes.11G165100, Manes.15G064600, Manes.15G099800, Manes.10G150500, Manes.11G139300, Manes.11G022700, Manes.11G045200, Manes.02G025800, Manes.02G049100, Manes.05G051300, Manes.07G050000, Manes.02G199900, Manes.17G043500, Manes.07G017200, Manes.12G071000, Manes.17G000900, Manes.01G131600, Manes.08G015400, Manes.06G099700,
Manes.05G094800, Manes.08G041000, Manes.11G014100, Manes.05G002900, Manes.05G118400, Manes.15G068100, Manes.08G098600, Manes.08G165800, Manes.04G140800, Manes.17G090800, Manes.04G112200, Manes.05G038900, Manes.16G015700, Manes.01G036200, Manes.S090800, Manes.01G213300, Manes.01G047900, Manes.02G176600, Manes.01G086800, Manes.11G077300, Manes.08G112500, Manes.16G109900, Manes.01G085500, Manes.14G146600, Manes.S077000,
Manes.01G251900, Manes.05G135100, Manes.01G264500, Manes.03G062300, Manes.13G076800, Manes.08G137500, Manes.11G038800, Manes.05G028000, Manes.09G053200, Manes.11G105400, Manes.14G007200, Manes.02G078600, Manes.07G003900, Manes.16G119700, Manes.03G195500, Manes.06G030700, Manes.S079900, Manes.16G123900, Manes.11G104700, Manes.09G127000, Manes.10G130000, Manes.09G123300, Manes.12G153200, Manes.09G143000, Manes.08G023200,
Manes.06G075200, Manes.12G013600, Manes.06G172700, Manes.14G064200, Manes.02G155600, Manes.14G046000, Manes.12G084300, Manes.09G033200, Manes.01G252700, Manes.15G018900, Manes.09G085800, Manes.14G004100, Manes.02G085800, Manes.03G096200, Manes.16G012300, Manes.13G142800, Manes.08G129900, Manes.11G094100, Manes.02G157100, Manes.09G075600, Manes.07G076500, Manes.15G077200, Manes.03G157600, Manes.06G116900, Manes.03G022900,
Manes.14G007900, Manes.14G106300, Manes.10G061700, Manes.01G171400, Manes.05G117900, Manes.05G037700, Manes.02G097500, Manes.15G119700, Manes.08G061400, Manes.03G113200, Manes.15G015900, Manes.09G154000, Manes.04G066800, Manes.04G142400, Manes.14G115200, Manes.12G111000, Manes.16G121600, Manes.15G120000, Manes.08G060300, Manes.02G029900, Manes.09G049100, Manes.01G059500, Manes.17G019300, Manes.09G027700, Manes.12G123100,
Manes.16G027500, Manes.08G087800, Manes.13G115800, Manes.13G031300, Manes.01G076500, Manes.01G127200, Manes.14G067200, Manes.05G190100, Manes.05G179100, Manes.14G000700, Manes.18G096600, Manes.02G013100, Manes.13G049100, Manes.18G004800, Manes.12G083600, Manes.11G088000, Manes.06G131900, Manes.17G071200, Manes.05G140400, Manes.14G162600, Manes.10G028200, Manes.05G009000, Manes.16G125400, Manes.S112300, Manes.05G120200,
Manes.01G105900, Manes.18G068700, Manes.01G211400, Manes.11G091800, Manes.04G000900, Manes.04G129300, Manes.04G123800, Manes.18G070400, Manes.13G114000, Manes.13G144900, Manes.06G161100, Manes.09G092700, Manes.09G169900, Manes.03G156100, Manes.13G019500, Manes.15G018100, Manes.01G229400, Manes.18G064600, Manes.18G067600, Manes.03G091100, Manes.04G095600, Manes.12G057800, Manes.06G035100, Manes.14G041600, Manes.03G027900,
Manes.09G151800, Manes.S079200, Manes.01G026300, Manes.02G006800, Manes.11G033300, Manes.07G021400, Manes.07G094000, Manes.12G030300, Manes.10G040200, Manes.14G032800, Manes.17G090200, Manes.11G161400, Manes.14G096900, Manes.05G196000, Manes.01G215400, Manes.12G116700, Manes.05G061200, Manes.11G116600, Manes.11G146700, Manes.01G190800, Manes.15G136800, Manes.12G101000, Manes.14G039500, Manes.17G001400, Manes.08G067500,
Manes.04G066700, Manes.15G033100, Manes.08G043100, Manes.10G068700, Manes.02G198400, Manes.05G011900, Manes.05G117500, Manes.09G061600, Manes.03G128800, Manes.12G122800, Manes.03G049400, Manes.12G038200, Manes.18G102700, Manes.14G002600, Manes.11G049200, Manes.02G182900, Manes.07G103000, Manes.09G099500, Manes.10G153400, Manes.16G069000, Manes.05G177400, Manes.08G144800, Manes.09G112800, Manes.13G027100, Manes.15G007400,
Manes.06G076100, Manes.04G161200, Manes.06G020700, Manes.01G241800, Manes.18G073400, Manes.10G136200, Manes.16G056600, Manes.08G131900, Manes.05G026100, Manes.14G083000, Manes.01G074900, Manes.10G047700, Manes.08G159600, Manes.04G165400, Manes.04G123300, Manes.12G130600, Manes.17G102000, Manes.01G092600, Manes.03G086600, Manes.04G120400, Manes.12G149200, Manes.05G155000, Manes.12G066300, Manes.05G062400, Manes.03G144400,
Manes.18G081500, Manes.12G078400, Manes.05G042900, Manes.18G136400, Manes.09G019100, Manes.04G047100, Manes.16G060100, Manes.07G001200, Manes.15G040300, Manes.04G096400, Manes.10G038700, Manes.14G059900, Manes.15G092900, Manes.06G164000, Manes.01G270300, Manes.13G078500, Manes.14G164500, Manes.11G006100, Manes.07G102700, Manes.05G063800, Manes.03G208600, Manes.15G169400, Manes.08G056600, Manes.05G068400, Manes.06G109900,
Manes.15G083800, Manes.07G007700, Manes.06G175000, Manes.07G020500, Manes.02G167900, Manes.01G036900, Manes.03G086500, Manes.03G012600, Manes.05G029300, Manes.11G103900, Manes.15G123800, Manes.09G140500, Manes.17G060000, Manes.05G193500, Manes.02G215100, Manes.14G104500, Manes.05G059400, Manes.13G120900, Manes.10G112900, Manes.13G006800, Manes.S056700, Manes.06G121400, Manes.03G034200, Manes.02G127100, Manes.15G068000,
Manes.02G149900, Manes.04G154700, Manes.12G047100, Manes.S015400, Manes.15G127600, Manes.03G137400, Manes.09G074400, Manes.06G142300, Manes.06G043000, Manes.04G060700, Manes.12G020000, Manes.04G074700, Manes.02G057600, Manes.03G145600, Manes.08G091500, Manes.17G074900, Manes.03G134200, Manes.07G082700, Manes.02G106800, Manes.05G207100, Manes.17G055700, Manes.03G070200, Manes.15G103400, Manes.11G101500, Manes.05G194800,
Manes.02G150100, Manes.05G057000, Manes.06G096800, Manes.10G022500, Manes.17G040800, Manes.16G117400, Manes.08G008900, Manes.03G088100, Manes.05G080100, Manes.16G056000, Manes.03G028200, Manes.18G082100, Manes.14G026000, Manes.02G108900, Manes.16G095900, Manes.14G080700, Manes.14G021600, Manes.10G125800, Manes.08G064800, Manes.03G099900, Manes.10G044500, Manes.02G033700, Manes.13G101800, Manes.03G088500, Manes.07G083600,
Manes.06G178600, Manes.12G105500, Manes.14G118800, Manes.01G080300, Manes.12G124300, Manes.03G139800, Manes.01G088100, Manes.08G120900, Manes.01G246600, Manes.04G089400, Manes.09G187000, Manes.05G087900, Manes.11G117700, Manes.03G187700, Manes.07G006400, Manes.09G095800, Manes.15G007200, Manes.05G041700, Manes.14G167800, Manes.09G063300, Manes.07G054200, Manes.06G100200, Manes.03G163400, Manes.09G020200, Manes.14G155400,
Manes.13G035900, Manes.05G197400, Manes.01G048000, Manes.17G123300, Manes.06G162200, Manes.03G017000, Manes.18G043300, Manes.12G077200, Manes.12G148300, Manes.04G070600, Manes.04G054700, Manes.11G158500, Manes.12G029900, Manes.05G164900, Manes.16G036600, Manes.09G116400, Manes.02G002000, Manes.09G188100, Manes.13G103900, Manes.03G002500, Manes.09G035100, Manes.01G176000, Manes.06G153700, Manes.08G052800, Manes.15G005200,
Manes.06G133200, Manes.15G068400, Manes.11G099600, Manes.18G141500, Manes.08G066600, Manes.09G159800, Manes.05G067500, Manes.09G026700, Manes.02G085000, Manes.03G052400, Manes.02G115400, Manes.14G030400, Manes.12G109200, Manes.12G103400, Manes.17G008800, Manes.10G040500, Manes.01G238000, Manes.06G177100, Manes.13G065500, Manes.04G105700, Manes.01G128200, Manes.17G041800, Manes.08G118300, Manes.02G141900, Manes.14G093100,
Manes.12G080900, Manes.07G017800, Manes.04G002600, Manes.12G089400, Manes.08G103200, Manes.17G002200, Manes.15G034700, Manes.16G097100, Manes.07G079200, Manes.10G006600, Manes.18G104100, Manes.16G040900, Manes.03G184300, Manes.17G107100, Manes.08G038600, Manes.01G217400, Manes.14G158400, Manes.17G041700, Manes.10G125500, Manes.03G145400, Manes.13G019100, Manes.03G043500, Manes.09G036300, Manes.05G086300, Manes.17G036700,
Manes.15G042300, Manes.17G028200, Manes.07G125000, Manes.09G118900, Manes.08G079200, Manes.12G015400, Manes.04G165200, Manes.13G153400, Manes.17G002000, Manes.08G128800, Manes.03G143700, Manes.08G145300, Manes.17G112500, Manes.01G047100, Manes.07G074500, Manes.15G107100, Manes.12G120800, Manes.11G122000, Manes.S098200, Manes.12G158100, Manes.12G080700, Manes.11G155800, Manes.06G174100, Manes.06G120700, Manes.12G034300,
Manes.06G107800, Manes.05G053900, Manes.01G008500, Manes.09G047000, Manes.10G107500, Manes.01G273500, Manes.18G094000, Manes.12G098200, Manes.05G120100, Manes.09G174900, Manes.05G068200, Manes.02G018400, Manes.13G148300, Manes.16G075400, Manes.01G115500, Manes.10G065000, Manes.04G012800, Manes.04G013300, Manes.10G053100, Manes.17G086400, Manes.04G161300, Manes.13G070100, Manes.02G062400, Manes.12G068900, Manes.02G146000,
Manes.14G063100, Manes.18G143700, Manes.01G018100, Manes.13G136800, Manes.03G183500, Manes.13G021100, Manes.09G118300, Manes.07G140400, Manes.09G053600, Manes.09G059000, Manes.02G079500, Manes.02G125700, Manes.02G047900, Manes.09G023400, Manes.16G028900, Manes.11G005500, Manes.09G105100, Manes.14G119500, Manes.16G057800, Manes.14G132000, Manes.17G023600, Manes.11G122800, Manes.S076700, Manes.14G107500, Manes.12G153100,
Manes.15G164900, Manes.18G020100, Manes.03G095000, Manes.03G159600, Manes.09G020100, Manes.16G000500, Manes.S018000, Manes.11G138300, Manes.10G063900, Manes.08G053500, Manes.09G184600, Manes.09G173000, Manes.09G102200, Manes.02G199400, Manes.01G208800, Manes.17G122900, Manes.12G123600, Manes.02G021700, Manes.15G075700, Manes.03G013500, Manes.02G214300, Manes.04G001900, Manes.05G043900, Manes.08G066500, Manes.09G031300,
Manes.10G078300, Manes.05G199600, Manes.13G114200, Manes.06G120300, Manes.06G172300, Manes.05G128000, Manes.18G053000, Manes.18G110700, Manes.15G190400, Manes.13G049900, Manes.S033400, Manes.03G193200, Manes.09G038000, Manes.11G088800, Manes.09G178800, Manes.01G017900, Manes.10G077000, Manes.04G046500, Manes.11G036200, Manes.08G156400, Manes.10G044800, Manes.09G048500, Manes.04G023500, Manes.S109900, Manes.02G225300,
Manes.04G102100, Manes.11G145000, Manes.06G009000, Manes.09G130800, Manes.S084100, Manes.03G076600, Manes.02G161300, Manes.15G079000, Manes.06G014800, Manes.04G150300, Manes.13G116900, Manes.02G197900, Manes.11G089400, Manes.01G053300, Manes.09G008200, Manes.13G075100, Manes.08G090300, Manes.01G053400, Manes.12G093700, Manes.03G110600, Manes.02G200900, Manes.01G150900, Manes.13G124300, Manes.06G040700, Manes.08G094500,
Manes.02G150500, Manes.10G046800, Manes.10G071900, Manes.15G071000, Manes.16G079000, Manes.09G146800, Manes.15G130800, Manes.13G123500, Manes.03G002900, Manes.15G119900, Manes.15G043500, Manes.13G113100, Manes.18G094200, Manes.02G132400, Manes.09G065700, Manes.13G139500, Manes.12G031100, Manes.08G013800, Manes.09G109700, Manes.10G006200, Manes.09G114900, Manes.08G124000, Manes.08G042600, Manes.09G024200, Manes.13G153600,
Manes.10G105900, Manes.01G034300, Manes.01G132700, Manes.01G075700, Manes.01G001200, Manes.11G162400, Manes.18G079000, Manes.12G028700, Manes.10G096400, Manes.16G004200, Manes.07G122400, Manes.02G016600, Manes.10G015500, Manes.07G044200, Manes.07G072900, Manes.05G052700, Manes.16G043900, Manes.11G104600, Manes.06G056500, Manes.16G117500, Manes.15G002900, Manes.12G140500, Manes.08G140700, Manes.02G030700, Manes.06G127400,
Manes.17G068700, Manes.14G089900, Manes.S088800, Manes.06G058400, Manes.14G015700, Manes.01G184200, Manes.17G015800, Manes.08G089300, Manes.03G194300, Manes.14G124500, Manes.15G021500, Manes.15G060400, Manes.11G049500, Manes.07G003200, Manes.05G164500, Manes.12G083100, Manes.08G164100, Manes.06G132200, Manes.04G022300, Manes.08G097900, Manes.11G139500, Manes.06G089900, Manes.06G032800, Manes.03G032600, Manes.13G127200,
Manes.11G067300, Manes.11G154800, Manes.09G116900, Manes.17G008600, Manes.07G094700, Manes.02G083600, Manes.03G006800, Manes.16G047500, Manes.12G129500, Manes.17G065300, Manes.10G132700, Manes.03G137100, Manes.02G013900, Manes.14G020600, Manes.06G129500, Manes.04G056700, Manes.06G127900, Manes.13G016600, Manes.14G116500, Manes.14G069400, Manes.07G024600, Manes.16G114100, Manes.06G068300, Manes.06G127000, Manes.08G130200,
Manes.09G064400, Manes.07G079900, Manes.05G108600, Manes.01G070000, Manes.16G020200, Manes.01G085600, Manes.15G171000, Manes.07G052700, Manes.17G009300, Manes.18G112200, Manes.02G077000, Manes.01G123900, Manes.12G118400, Manes.09G034700, Manes.08G004500, Manes.05G070400, Manes.01G192100, Manes.03G062900, Manes.05G160500, Manes.09G182500, Manes.13G001500, Manes.18G094500, Manes.04G003900, Manes.03G043000, Manes.06G114200,
Manes.09G055600, Manes.02G210000, Manes.01G116500, Manes.08G057600, Manes.17G029500, Manes.10G034000, Manes.01G132800, Manes.14G162900, Manes.07G013200, Manes.14G011500, Manes.14G146400, Manes.17G015100, Manes.15G113200, Manes.03G065800, Manes.05G140100, Manes.05G004800, Manes.09G077300, Manes.14G003900, Manes.16G059700, Manes.06G039200, Manes.01G065800, Manes.01G097200, Manes.05G155200, Manes.18G067200, Manes.15G057900,
Manes.14G061800, Manes.04G080500, Manes.15G063800, Manes.09G135900, Manes.01G275100, Manes.14G125300, Manes.08G095400, Manes.S010700, Manes.13G136500, Manes.05G028200, Manes.S043200, Manes.04G042700, Manes.11G093800, Manes.15G132300, Manes.S045100, Manes.04G054100, Manes.01G063200, Manes.08G174200, Manes.12G145100, Manes.01G176600, Manes.17G106000, Manes.08G064500, Manes.16G015200, Manes.14G123300, Manes.17G000600,
Manes.13G115700, Manes.05G132300, Manes.09G105600, Manes.03G018900, Manes.06G022600, Manes.02G187800, Manes.11G055400, Manes.06G025100, Manes.06G095000, Manes.12G153900, Manes.06G150000, Manes.17G040500, Manes.09G005000, Manes.01G268400, Manes.03G081400, Manes.12G107600, Manes.04G092900, Manes.01G263400, Manes.12G134500, Manes.16G116300, Manes.01G024700, Manes.10G131800, Manes.01G268600, Manes.10G140600, Manes.11G031200,
Manes.15G047600, Manes.05G133700, Manes.18G119400, Manes.12G064600, Manes.12G072900, Manes.10G121400, Manes.12G119000, Manes.15G167500, Manes.03G051900, Manes.16G093900, Manes.03G207000, Manes.16G003300, Manes.03G019800, Manes.04G014100, Manes.08G022000, Manes.16G004000, Manes.02G101900, Manes.18G072900, Manes.S023200, Manes.01G203500, Manes.08G132700, Manes.11G021900, Manes.07G142400, Manes.15G164000, Manes.03G138900,
Manes.16G025000, Manes.06G073100, Manes.12G014600, Manes.S080200, Manes.14G143700, Manes.13G039400, Manes.03G168000, Manes.05G156100, Manes.03G058500, Manes.09G183900, Manes.10G031300, Manes.08G137000, Manes.04G105100, Manes.16G020900, Manes.16G008900, Manes.16G077500, Manes.15G061600, Manes.S032500, Manes.13G129700, Manes.08G006400, Manes.03G117400, Manes.01G001600, Manes.15G144100, Manes.09G021400, Manes.07G013800,
Manes.13G017400, Manes.11G070600, Manes.16G032500, Manes.15G099200, Manes.04G133800, Manes.05G125000, Manes.01G247700, Manes.10G120700, Manes.06G027200, Manes.02G155700, Manes.09G181700, Manes.01G110100, Manes.16G070100, Manes.01G006300, Manes.15G087700, Manes.08G128200, Manes.S087400, Manes.03G081600, Manes.18G076400, Manes.13G142000, Manes.15G157500, Manes.14G036700, Manes.10G018100, Manes.18G108400, Manes.07G058400,
Manes.01G130200, Manes.06G168500, Manes.02G120500, Manes.12G092900, Manes.12G104500, Manes.15G111100, Manes.08G006100, Manes.08G133800, Manes.15G090500, Manes.S079400, Manes.07G057500, Manes.05G174900, Manes.17G081700, Manes.05G025000, Manes.12G140800, Manes.09G129500, Manes.04G020000, Manes.S090900, Manes.02G087400, Manes.18G109000, Manes.11G039300, Manes.12G091100, Manes.08G143100, Manes.05G136100, Manes.06G079600,
Manes.06G135300, Manes.06G148300, Manes.18G095300, Manes.14G106400, Manes.15G137000, Manes.18G096900, Manes.12G053900, Manes.04G045000, Manes.04G134600, Manes.15G057800, Manes.16G042600, Manes.03G069800, Manes.01G131200, Manes.16G132300, Manes.09G173100, Manes.09G166000, Manes.05G157800, Manes.12G114300, Manes.03G176900, Manes.17G084000, Manes.09G175200, Manes.S097500, Manes.15G105800, Manes.17G021000, Manes.05G022500,
Manes.08G019900, Manes.13G088100, Manes.01G207500, Manes.11G045800, Manes.10G032800, Manes.13G019000, Manes.09G166300, Manes.06G140000, Manes.01G154700, Manes.11G003500, Manes.02G120900, Manes.14G095100, Manes.08G022300, Manes.14G005600, Manes.12G119200, Manes.06G001700, Manes.03G119000, Manes.01G003500, Manes.11G078200, Manes.08G099400, Manes.01G056100, Manes.14G006300, Manes.08G135800, Manes.02G084400, Manes.05G019800,
Manes.07G119800, Manes.18G078500, Manes.10G019900, Manes.06G094400, Manes.08G017000, Manes.06G119000, Manes.13G130600, Manes.14G003000, Manes.17G106900, Manes.03G069200, Manes.12G052300, Manes.16G034700, Manes.04G105000, Manes.02G186500, Manes.03G167500, Manes.03G189700, Manes.18G125000, Manes.07G110000, Manes.01G122100, Manes.02G133300, Manes.15G193000, Manes.01G106800, Manes.12G154400, Manes.02G192500, Manes.03G091300,
Manes.04G009800, Manes.07G095300, Manes.12G043400, Manes.05G091500, Manes.01G100200, Manes.S069700, Manes.12G051900, Manes.12G082300, Manes.04G071400, Manes.09G072300, Manes.10G145000, Manes.03G156200, Manes.07G078600, Manes.03G204400, Manes.04G131600, Manes.08G023400, Manes.16G053100, Manes.08G135900, Manes.05G141100, Manes.16G068100, Manes.01G010900, Manes.18G098800, Manes.12G101200, Manes.10G010900, Manes.04G052100,
Manes.17G019200, Manes.02G189000, Manes.09G095900, Manes.04G139900, Manes.01G239700, Manes.08G160900, Manes.10G113500, Manes.02G180300, Manes.16G028400, Manes.14G011700, Manes.15G178100, Manes.05G042100, Manes.06G117900, Manes.13G058900, Manes.01G170900, Manes.04G083200, Manes.10G030600, Manes.03G037400, Manes.12G047800, Manes.08G020100, Manes.12G037400, Manes.01G127100, Manes.10G118400, Manes.04G079000, Manes.02G131000,
Manes.17G107500, Manes.10G142200, Manes.11G063600, Manes.07G074100, Manes.17G008900, Manes.13G139300, Manes.11G118500, Manes.02G171300, Manes.03G198600, Manes.07G143100, Manes.05G043800, Manes.11G083000, Manes.02G158300, Manes.10G058400, Manes.14G027400, Manes.06G048000, Manes.09G127600, Manes.02G183700, Manes.09G108100, Manes.17G042000, Manes.09G034900, Manes.05G145000, Manes.08G093700, Manes.08G016900, Manes.01G069800,
Manes.17G038300, Manes.06G156100, Manes.10G106900, Manes.15G102600, Manes.08G173700, Manes.14G078000, Manes.17G057100, Manes.10G017100, Manes.01G250700, Manes.15G015600, Manes.12G096800, Manes.07G079800, Manes.18G058200, Manes.01G273100, Manes.08G072700, Manes.17G035900, Manes.18G046600, Manes.08G077400, Manes.05G197300, Manes.S112200, Manes.08G056400, Manes.03G068400, Manes.02G079900, Manes.08G167800, Manes.10G116300,
Manes.11G042700, Manes.16G045100, Manes.04G016200, Manes.04G067200, Manes.13G111000, Manes.02G004900, Manes.18G058800, Manes.05G062000, Manes.14G032000, Manes.09G035300, Manes.18G065400, Manes.08G128100, Manes.06G136600, Manes.03G190400, Manes.14G125600, Manes.08G156700, Manes.18G047700, Manes.07G009800, Manes.04G104100, Manes.01G146400, Manes.14G012900, Manes.12G103800, Manes.16G057900, Manes.05G128600, Manes.15G099300,
Manes.13G059000, Manes.01G237100, Manes.03G205200, Manes.14G092200, Manes.15G113000, Manes.12G119600, Manes.08G092300, Manes.18G118500, Manes.02G044300, Manes.15G051900, Manes.12G116600, Manes.09G113200, Manes.02G006900, Manes.14G083100, Manes.03G206300, Manes.01G022400, Manes.02G211000, Manes.04G016700, Manes.15G188100, Manes.04G038800, Manes.08G007600, Manes.14G105200, Manes.11G036100, Manes.18G025300, Manes.04G109000,
Manes.04G107900, Manes.05G098600, Manes.03G113100, Manes.15G043400, Manes.17G049000, Manes.07G022400, Manes.18G107000, Manes.14G154000, Manes.05G037400, Manes.01G054700, Manes.10G106100, Manes.08G072400, Manes.12G065400, Manes.18G107200, Manes.03G076700, Manes.16G037000, Manes.08G009400, Manes.04G113200, Manes.17G102900, Manes.01G153000, Manes.14G051800, Manes.01G267400, Manes.S001500, Manes.07G062800, Manes.07G094900,
Manes.06G031200, Manes.03G127900, Manes.08G146700, Manes.08G148100, Manes.02G217000, Manes.12G007600, Manes.01G174900, Manes.09G021700, Manes.08G059900, Manes.13G132000, Manes.13G087000, Manes.18G072600, Manes.06G077700, Manes.S072400, Manes.10G062300, Manes.17G072500, Manes.01G269500, Manes.06G037000, Manes.14G004500, Manes.01G070400, Manes.S007300, Manes.12G019700, Manes.10G106300, Manes.16G002700, Manes.13G060400,
Manes.10G040300, Manes.03G177800, Manes.01G114000, Manes.02G033300, Manes.18G062100, Manes.04G015800, Manes.01G172200, Manes.12G067600, Manes.09G093500, Manes.06G074800, Manes.05G032300, Manes.09G107100, Manes.14G067000, Manes.10G044000, Manes.01G261200, Manes.03G004500, Manes.13G015400, Manes.12G046300, Manes.03G078400, Manes.14G018000, Manes.08G081800, Manes.06G162900, Manes.01G208700, Manes.01G212700, Manes.06G055500,
Manes.03G045500, Manes.09G155700, Manes.07G063400, Manes.01G026000, Manes.14G130500, Manes.15G044500, Manes.01G207100, Manes.13G020600, Manes.16G005900, Manes.02G003600, Manes.02G008900, Manes.02G070900, Manes.01G265900, Manes.11G162200, Manes.03G019300, Manes.10G125900, Manes.17G097900, Manes.03G001700, Manes.02G088600, Manes.15G142800, Manes.12G119300, Manes.12G049000, Manes.01G007900, Manes.04G051500, Manes.07G050600,
Manes.04G130700, Manes.03G015000, Manes.11G121800, Manes.12G156700, Manes.02G001100, Manes.02G213800, Manes.06G128700, Manes.15G133700, Manes.13G055600, Manes.15G166700, Manes.S048000, Manes.07G054900, Manes.01G255800, Manes.07G140600, Manes.10G025000, Manes.01G066700, Manes.03G165700, Manes.18G030500, Manes.13G066600, Manes.S022100, Manes.01G008700, Manes.07G110800, Manes.05G069400, Manes.04G053400, Manes.14G128700,
Manes.05G163500, Manes.02G168400, Manes.17G046500, Manes.08G023600, Manes.12G011100, Manes.10G004300, Manes.11G007300, Manes.10G087400, Manes.12G040500, Manes.08G173400, Manes.16G033900, Manes.04G029900, Manes.01G019700, Manes.03G002600, Manes.15G120300, Manes.10G005000, Manes.15G052900, Manes.15G032700, Manes.16G022300, Manes.04G016900, Manes.07G141300, Manes.07G004800, Manes.01G115100, Manes.16G129500, Manes.09G056900,
Manes.S063700, Manes.11G053300, Manes.12G022900, Manes.16G058200, Manes.02G037200, Manes.11G159000, Manes.02G130900, Manes.14G135500, Manes.12G043200, Manes.10G054100, Manes.12G060600, Manes.09G157400, Manes.01G217600, Manes.08G012300, Manes.01G119200, Manes.05G204700, Manes.11G012700, Manes.11G046900, Manes.07G004400, Manes.15G044700, Manes.11G151100, Manes.03G113800, Manes.13G050300, Manes.15G106400, Manes.09G147100,
Manes.01G022900, Manes.08G087200, Manes.03G054500, Manes.07G024100, Manes.03G033200, Manes.03G092000, Manes.15G001500, Manes.18G077200, Manes.10G057000, Manes.11G025800, Manes.12G009600, Manes.05G035700, Manes.11G144100, Manes.05G026000, Manes.01G201200, Manes.14G101100, Manes.05G046000, Manes.01G050600, Manes.09G127700, Manes.03G114100, Manes.14G049700, Manes.02G218400, Manes.07G122200, Manes.01G183900, Manes.14G072900,
Manes.08G120600, Manes.05G103900, Manes.09G046000, Manes.11G033800, Manes.11G043500, Manes.01G146800, Manes.15G126800, Manes.03G053600, Manes.02G211300, Manes.12G111700, Manes.05G129700, Manes.01G052100, Manes.02G216100, Manes.09G122000, Manes.03G177500, Manes.13G059100, Manes.06G059000, Manes.16G041800, Manes.15G088000, Manes.15G096500, Manes.09G086400, Manes.12G086600, Manes.01G005400, Manes.01G163000, Manes.02G213500,
Manes.18G105700, Manes.09G172300, Manes.15G023400, Manes.07G142300, Manes.18G099200, Manes.05G025300, Manes.01G111100, Manes.17G014800, Manes.05G115500, Manes.03G193700, Manes.18G068100, Manes.11G071400, Manes.15G083500, Manes.02G181100, Manes.14G018100, Manes.06G131100, Manes.17G094900, Manes.16G117700, Manes.06G114500, Manes.12G066200, Manes.04G145500, Manes.15G131000, Manes.01G021400, Manes.04G039800, Manes.03G165900,
Manes.15G018400, Manes.15G157800, Manes.15G071300, Manes.17G094600, Manes.15G054200, Manes.01G244000, Manes.01G215900, Manes.11G103200, Manes.14G134900, Manes.13G026400, Manes.06G040400, Manes.13G028000, Manes.10G056900, Manes.03G118200, Manes.04G042800, Manes.09G077200, Manes.01G214000, Manes.08G156100, Manes.15G081800, Manes.03G037900, Manes.07G079100, Manes.12G051300, Manes.14G035400, Manes.06G111200, Manes.09G082400,
Manes.18G014300, Manes.13G044300, Manes.01G147100, Manes.10G060500, Manes.01G106400, Manes.09G106600, Manes.03G079600, Manes.10G009200, Manes.07G064500, Manes.02G038700, Manes.02G127400, Manes.10G066100, Manes.18G055100, Manes.14G101700, Manes.01G257600, Manes.05G133600, Manes.05G013400, Manes.11G027100, Manes.02G189600, Manes.03G133600, Manes.03G103800, Manes.05G161200, Manes.11G071600, Manes.11G113100, Manes.10G101500,
Manes.05G124600, Manes.09G183000, Manes.15G177900, Manes.S084200, Manes.13G023700, Manes.08G049400, Manes.13G128100, Manes.06G119400, Manes.05G001000, Manes.08G000600, Manes.11G125700, Manes.10G104400, Manes.06G159000, Manes.14G031800, Manes.15G005000, Manes.08G017700, Manes.04G071200, Manes.01G217900, Manes.17G083800, Manes.01G200600, Manes.01G045100, Manes.07G016900, Manes.15G054000, Manes.01G164400, Manes.06G074900,
Manes.07G056400, Manes.11G129600, Manes.16G086800, Manes.01G156900, Manes.07G037700, Manes.05G081400, Manes.03G178400, Manes.03G188100, Manes.09G162600, Manes.02G167000, Manes.17G038400, Manes.12G041800, Manes.03G160600, Manes.07G022800, Manes.18G104400, Manes.12G150600, Manes.06G035800, Manes.17G084400, Manes.03G144200, Manes.12G045600, Manes.01G273300, Manes.06G159500, Manes.15G154900, Manes.12G042500, Manes.03G023800,
Manes.01G205400, Manes.02G087500, Manes.08G169500, Manes.11G056900, Manes.18G048600, Manes.14G068900, Manes.01G138000, Manes.11G073100, Manes.01G064100, Manes.08G058000, Manes.06G116100, Manes.16G012900, Manes.03G187300, Manes.18G011600, Manes.14G021000, Manes.03G176000, Manes.09G108200, Manes.18G060900, Manes.09G115600, Manes.03G068300, Manes.02G092100, Manes.12G031500, Manes.01G049200, Manes.12G031900, Manes.16G081000,
Manes.01G227800, Manes.02G049700, Manes.01G107400, Manes.14G131300, Manes.11G159700, Manes.18G006100
